TCA cycle in Siccibacter colletis YSD YN2

Genome GCF_025914095.1 (Gammaproteobacteria); 14 of 16 orthologous groups present.

- GltA, Citrate synthase (COG0372; EC 2.3.3.16): KFZ77_RS05675 (WP_031524944.1, 427 aa)
  oxaloacetate + acetyl-CoA + H2O = citrate + CoA + H(+)
- AcnA, Aconitase A (COG1048; EC 4.2.1.3): KFZ77_RS10660 (WP_264384164.1, 890 aa)
  citrate = D-threo-isocitrate
- AcnB, Aconitase B (COG1049; EC 4.2.1.3): KFZ77_RS03640 (WP_264385464.1, 865 aa)
  citrate = D-threo-isocitrate
- Icd, Isocitrate dehydrogenase (COG0538; EC 1.1.1.42): KFZ77_RS07590 (WP_031519918.1, 416 aa)
  D-threo-isocitrate + NADP(+) = 2-oxoglutarate + CO2 + NADPH
- LeuB, Isocitrate dehydrogenase (COG0473; EC 1.1.1.42): KFZ77_RS03425 (WP_264385447.1, 363 aa)
  D-threo-isocitrate + NADP(+) = 2-oxoglutarate + CO2 + NADPH
- SucA, 2-oxoglutarate dehydrogenase complex, dehydrogenase (E1) component (COG0567; EC 1.2.4.2): KFZ77_RS05700 (WP_031524954.1, 935 aa)
  N(6)-[(R)-lipoyl]-L-lysyl-[protein] + 2-oxoglutarate + H(+) = N(6)-[(R)-S(8)-succinyldihydrolipoyl]-L-lysyl-[protein] + CO2
- SucD, Succinyl-CoA synthetase, alpha subunit (COG0074; EC 6.2.1.5): KFZ77_RS05715 (WP_024548050.1, 289 aa)
  succinate + ATP + CoA = succinyl-CoA + ADP + phosphate
- SucC, Succinyl-CoA synthetase, beta subunit (COG0045; EC 6.2.1.5): KFZ77_RS05710 (WP_029592673.1, 388 aa)
  succinate + ATP + CoA = succinyl-CoA + ADP + phosphate
- SdhA, Succinate dehydrogenase, flavoprotein subunit (COG1053; EC 1.3.5.1): KFZ77_RS05690 (WP_264385683.1, 588 aa), KFZ77_RS16345 (WP_264384793.1, 752 aa), KFZ77_RS17395 (WP_264384910.1, 596 aa)
  a quinone + succinate = fumarate + a quinol
- SdhB/FrdB, Succinate dehydrogenase, Fe-S protein subunit (COG0479; EC 1.3.5.1): KFZ77_RS05695 (WP_264386151.1, 238 aa), KFZ77_RS17400 (WP_264384911.1, 248 aa)
  a quinone + succinate = fumarate + a quinol
- TtdA, Fumarate hydratase class I, N-terminal domain (COG1951; EC 4.2.1.2): KFZ77_RS08550 (WP_031522535.1, 548 aa)
  (S)-malate = fumarate + H2O
- FumA, Fumarate hydratase class I, C-terminal domain (COG1838; EC 4.2.1.2): KFZ77_RS08550 (WP_031522535.1, 548 aa)
  (S)-malate = fumarate + H2O
- FumC, Fumarase hydratase, class II (COG0114; EC 4.2.1.2): KFZ77_RS08555 (WP_264385987.1, 465 aa)
  (S)-malate = fumarate + H2O
- Mdh, Malate dehydrogenase (COG0039; EC 1.1.1.37): KFZ77_RS02100 (WP_031519101.1, 313 aa), KFZ77_RS09110 (WP_264386067.1, 314 aa)
  (S)-malate + NAD(+) = oxaloacetate + NADH + H(+)
Not found in this genome: IcdM (COG2838), AllD (COG2055)
